Fatty acid beta-oxidation in Marisediminitalea aggregata

Class: Lipid metabolism. Proteins placed by automatic annotation (unreviewed entries).

Member: long-chain-acyl-CoA dehydrogenase (EC 1.3.8.8); medium-chain acyl-CoA dehydrogenase (EC 1.3.8.7). Genes: SAMN05216361_1282 (A0A1M5H2S7), SAMN05216361_1294 (A0A1M5H490), SAMN05216361_3683 (A0A1M5Q0X2)
  a long-chain 2,3-saturated fatty acyl-CoA + oxidized [electron-transfer flavoprotein] + H(+) = a long-chain (2E)-enoyl-CoA + reduced [electron-transfer flavoprotein] [RHEA:17721]
  a medium-chain 2,3-saturated fatty acyl-CoA + oxidized [electron-transfer flavoprotein] + H(+) = a medium-chain (2E)-enoyl-CoA + reduced [electron-transfer flavoprotein] [RHEA:14477]
Member: acetyl-CoA C-acyltransferase (EC 2.3.1.16). Genes: fadI (SAMN05216361_4120, A0A1M5RC03), fadA (SAMN05216361_0064, A0A1M5SRK6)
  an acyl-CoA + acetyl-CoA = a 3-oxoacyl-CoA + CoA [RHEA:21564]
Member: 3-hydroxyacyl-CoA dehydrogenase (EC 1.1.1.35). Genes: SAMN05216361_2801 (A0A1M5LV76), SAMN05216361_4119 (A0A1M5RBD9), SAMN05216361_0065 (A0A1M5SR85)
  a (3S)-3-hydroxyacyl-CoA + NAD(+) = a 3-oxoacyl-CoA + NADH + H(+) [RHEA:22432]
